N(7)-methylguanine-tRNA biosynthesis in Coprobacter secundus subsp. similis

Class: tRNA modification. Proteins placed by automatic annotation (unreviewed entries).

Member: tRNA (guanine(46)-N(7))-methyltransferase (EC 2.1.1.33). Genes: trmB (Cop2CBH44_19600, A0A7G1I1T7)
  guanosine(46) in tRNA + S-adenosyl-L-methionine = N(7)-methylguanosine(46) in tRNA + S-adenosyl-L-homocysteine [RHEA:42708]
